Organism: Vaccinium macrocarpon
Source: MapMan bin assignment (PLAZA 5.0)

MIP family (32):
vmacro03197, vmacro07316, vmacro17764, vmacro15312, vmacro11469, vmacro15156, vmacro08794, vmacro00141, vmacro11063, vmacro08718, vmacro06807, vmacro11286, vmacro17389, vmacro09912, vmacro02281, vmacro06988, vmacro05693, vmacro13961, vmacro17386, vmacro07152, vmacro11366, vmacro03116, vmacro05514, vmacro10942, vmacro04872,
vmacro20936, vmacro14075, vmacro18874, vmacro03998, vmacro16862, vmacro14392, vmacro11927

Anion channel (4):
vmacro09339, vmacro06598, vmacro22780, vmacro09340

Anion channel (11):
vmacro00341 vmacro17665 vmacro06484 vmacro11518 vmacro04287 vmacro12658 vmacro14927 vmacro10544 vmacro13559 vmacro07478 vmacro11417

Copper cation channel (3):
vmacro04769, vmacro03016, vmacro17132

Magnesium cation transporter (1):
vmacro07288

Calcium-dependent anion channel (1):
vmacro18826

MCU calcium uniporter complex (8):
vmacro02856 vmacro04500 vmacro04502 vmacro05160 vmacro07756 vmacro14661 vmacro17868 vmacro21612

Fluoride anion export channel (4):
vmacro05626, vmacro12550, vmacro12551, vmacro20081

Mechanosensitive ion channel (1):
vmacro14944

VIC superfamily (33):
vmacro01752, vmacro03209, vmacro03210, vmacro03963, vmacro03971, vmacro04563, vmacro05198, vmacro05667, vmacro05813, vmacro06080, vmacro06554, vmacro08400, vmacro09652, vmacro10113, vmacro11107, vmacro11811, vmacro12304, vmacro12305, vmacro13082, vmacro13154, vmacro14424, vmacro14425, vmacro14426, vmacro15696, vmacro15732,
vmacro18162, vmacro18522, vmacro19063, vmacro19371, vmacro19867, vmacro20590, vmacro20645, vmacro22709

CorA family (19):
vmacro12774, vmacro03848, vmacro19060, vmacro19887, vmacro08405, vmacro10427, vmacro01736, vmacro12466, vmacro19876, vmacro19540, vmacro14866, vmacro12773, vmacro01755, vmacro23356, vmacro15692, vmacro01756, vmacro01898, vmacro16848, vmacro03234

AMT family (6):
vmacro00536 vmacro08896 vmacro10384 vmacro18684 vmacro20306 vmacro20307

Mechanosensitive ion channel (14):
vmacro00066, vmacro04382, vmacro04652, vmacro06321, vmacro06322, vmacro13007, vmacro13252, vmacro17180, vmacro17331, vmacro17333, vmacro20907, vmacro20909, vmacro21844, vmacro23530

Mechanosensitive cation channel (2):
vmacro22196 vmacro23197

Calcium-permeable channel (10):
vmacro00235, vmacro01344, vmacro10968, vmacro12181, vmacro14803, vmacro14933, vmacro15800, vmacro18170, vmacro18171, vmacro21404

Chloride anion channel (1):
vmacro13277

Ligand-gated cation channel (21):
vmacro18697, vmacro18694, vmacro21784, vmacro18763, vmacro18691, vmacro17306, vmacro16123, vmacro16122, vmacro18698, vmacro18693, vmacro20621, vmacro16124, vmacro15956, vmacro18695, vmacro18696, vmacro03888, vmacro12208, vmacro16126, vmacro16125, vmacro03887, vmacro18467

MapMan bin: Solute transport > channels
Identifier: 24.3
Parent bin: Solute transport
Child terms with annotated genes: Solute transport > channels > MIP family (32); Solute transport > channels > anion channel (SLAC) (4); Solute transport > channels > anion channel (QUAC/ALMT) (11); Solute transport > channels > copper cation channel (COPT) (3); Solute transport > channels > magnesium cation transporter (MMgT) (1); Solute transport > channels > calcium-dependent anion channel (Ca-ClC) (1); Solute transport > channels > MCU calcium uniporter complex (8); Solute transport > channels > fluoride anion export channel (FEX) (4); Solute transport > channels > mechanosensitive ion channel (Piezo) (1); Solute transport > channels > VIC superfamily (33); Solute transport > channels > CorA family (19); Solute transport > channels > AMT family (6); Solute transport > channels > mechanosensitive ion channel (MSL) (14); Solute transport > channels > mechanosensitive cation channel (MCA) (2); Solute transport > channels > calcium-permeable channel (OSCA) (10); Solute transport > channels > chloride anion channel (VCCN) (1); Solute transport > channels > ligand-gated cation channel (GLR) (21)
